Pentose and glucuronate interconversions - Paenibacillus hexagrammi
KEGG pathway phex00040
Organism: Paenibacillus hexagrammi (Prokaryotes > Bacteria > Bacilli > Paenibacillus)
The steps and any description are KEGG's general ones. This genome's genes are matched to them by orthology.
Only part of this genome's gene assignments is listed here.
Class: Metabolism > Carbohydrate metabolism

Reactions
  UDP-glucose <=> UDP-glucuronate. UDP-glucose + H2O + 2 NAD+ <=> UDP-glucuronate + 2 NADH + 2 H+ (R00286, EC 1.1.1.22). Catalysed by UDPglucose 6-dehydrogenase: L0M14_03705, L0M14_20565.
  beta-D-Glucuronoside => D-Glucuronate. H2O + beta-D-Glucuronoside <=> D-Glucuronate + Alcohol (R01478, EC 3.2.1.31). Catalysed by beta-glucuronidase: L0M14_04240.
  Xylitol <=> D-Xylulose. Xylitol + NAD+ <=> D-Xylulose + NADH + H+ (R01896, EC 1.1.1.14). Catalysed by L-iditol 2-dehydrogenase: L0M14_01040.
  D-Xylulose <=> D-Xylulose 5-phosphate. ATP + D-Xylulose <=> ADP + D-Xylulose 5-phosphate (R01639, EC 2.7.1.17). Catalysed by xylulokinase: xylB (L0M14_17545).
  D-Glucose 1-phosphate => UDP-glucose. UTP + D-Glucose 1-phosphate <=> Diphosphate + UDP-glucose (R00289, EC 2.7.7.9). Catalysed by UTP--glucose-1-phosphate uridylyltransferase: galU (L0M14_03645), galU (L0M14_05205), galU (L0M14_20575).
  D-Glucuronate <=> D-Fructuronate (R01482, EC 5.3.1.12). Catalysed by glucuronate isomerase: uxaC (L0M14_06185).
  D-Mannonate <=> 2-Dehydro-3-deoxy-D-gluconate. D-Mannonate <=> 2-Dehydro-3-deoxy-D-gluconate + H2O (R05606, EC 4.2.1.8). Catalysed by mannonate dehydratase: uxuA (L0M14_25130).
  D-Galacturonate <=> D-Tagaturonate (R01983, EC 5.3.1.12). Catalysed by glucuronate isomerase: uxaC.
  3-Dehydro-L-gulonate <=> (4R,5S)-4,5,6-Trihydroxy-2,3-dioxohexanoate. 3-Dehydro-L-gulonate + NAD+ <=> (4R,5S)-4,5,6-Trihydroxy-2,3-dioxohexanoate + NADH + H+ (R02637, EC 1.1.1.130). Catalysed by 3-dehydro-L-gulonate 2-dehydrogenase: yiaK (L0M14_06415).
  3-Dehydro-L-gulonate <=> (4R,5S)-4,5,6-Trihydroxy-2,3-dioxohexanoate. 3-Dehydro-L-gulonate + NADP+ <=> (4R,5S)-4,5,6-Trihydroxy-2,3-dioxohexanoate + NADPH + H+ (R02639, EC 1.1.1.130). Catalysed by 3-dehydro-L-gulonate 2-dehydrogenase: yiaK.
  L-Xylulose <=> L-Xylulose 1-phosphate. ATP + L-Xylulose <=> ADP + L-Xylulose 1-phosphate (R01902, EC 2.7.1.5). Catalysed by rhamnulokinase: L0M14_13545, L0M14_22185.
  D-Xylose <=> D-Xylulose (R01432, EC 5.3.1.5). Catalysed by xylose isomerase: xylA (L0M14_25885).
  5-Dehydro-4-deoxy-D-glucuronate <=> (4S)-4,6-Dihydroxy-2,5-dioxohexanoate (R04383, EC 5.3.1.17). Catalysed by 4-deoxy-L-threo-5-hexosulose-uronate ketol-isomerase: kduI (L0M14_07560).
  4-Deoxy-L-threo-hex-4-enopyranuronate <=> 5-Dehydro-4-deoxy-D-glucuronate (R13196, EC 4.2.99.25). Catalysed by unsaturated pyranuronate lyase: L0M14_07585.
  2-Dehydro-3-deoxy-D-gluconate <=> (4S)-4,6-Dihydroxy-2,5-dioxohexanoate. 2-Dehydro-3-deoxy-D-gluconate + NAD+ <=> (4S)-4,6-Dihydroxy-2,5-dioxohexanoate + NADH + H+ (R01542, EC 1.1.1.127). Catalysed by 2-dehydro-3-deoxy-D-gluconate 5-dehydrogenase: kduD (L0M14_07550).
  D-Tagaturonate <=> D-Fructuronate (R11624, EC 5.1.2.7). Catalysed by tagaturonate epimerase: L0M14_04905.
  D-Ribulose 5-phosphate <=> D-Xylulose 5-phosphate (R01529, EC 5.1.3.1). Catalysed by ribulose-phosphate 3-epimerase: rpe (L0M14_09310).
  D-Arabinose <=> D-Ribulose (R01577, EC 5.3.1.3). Catalysed by L-fucose/D-arabinose isomerase: L0M14_22195.
  D-Ribulose 1-phosphate <=> Glycerone phosphate + Glycolaldehyde (R12696, EC 4.1.2.17). Catalysed by L-fuculose-phosphate aldolase: L0M14_22190.
  L-Arabinose <=> L-Ribulose (R01761, EC 5.3.1.4). Catalysed by L-arabinose isomerase: araA (L0M14_12630).
  L-Ribulose 5-phosphate <=> D-Xylulose 5-phosphate (R05850, EC 5.1.3.4). Catalysed by L-ribulose-5-phosphate 4-epimerase: araD (L0M14_25545).
